Znrf4
Organism: Mus musculus (translated from human by orthology)
Evidence: text mining, prediction, high-throughput screens or automatic expansion of pathway diagrams; not curated as such by hand
Identifier: Q9DAH2
Protein name: E3 ubiquitin-protein ligase ZNRF4

Text-mined or predicted regulation:
- Transcription factors without a cited paper, each regulates transcription of Znrf4: Ctcf, Egr1, Fos, Foxa1, Hnf4a, Prdm14, Stat1, Znf263 [PAZAR, DoRothEA confidence D]; Nfyb, Usf1, Usf2, Zfp273, Zfp457, Zfp58, Zfp595, Zfp708, Zfp738, Zfp85, Znf728 [ReMap, DoRothEA confidence D]